4 hydroxyphenylacetate catabolism in Corynebacterium falsenii DSM 44353 BL 8171
Subsystem of EMBL GEMs Corynebacterium falsenii DSM 44353 BL 8171, a genome-scale metabolic model of Corynebacterium falsenii DSM 44353 BL 8171. It holds 7 reactions and 3 genes.
The model file names no subsystems; reactions are grouped by the subsystem or pathway that their identifiers have in BiGG, VMH, KEGG or MetaCyc, so a group may be only a fragment of its pathway.

1. 4 hydroxyphenylacetate 3 monooxygenase FADH2 (4HOXPACMOF), EC 1.14.14.9
   FADH2 + O2 + 4-Hydroxyphenylacetate -> FAD + H2O + 3-4-Dihydroxyphenylacetate  (cytosol)
   Genes: WP_025402034.1

2. 3 4 dihydroxyphenylacetate 2 3 dioxygenase (DHPDO), EC 1.13.11.15
   O2 + 3-4-Dihydroxyphenylacetate -> H+ + 2-Hydroxy-5-carboxymethylmuconate-Semialdehyde  (cytosol)

3. 4 carboxy 2 hydroxymuconate 6 semialdehyde dehydrogenase (CMCMSAD), EC 1.2.1.60
   H2O + NAD+ + 2-Hydroxy-5-carboxymethylmuconate-Semialdehyde -> 2 H+ + NADH + 5-Carboxymethyl-2-hydroxymuconate  (cytosol)

4. 5 carboxymethyl 2 hydroxymuconate delta isomerase (CMHMI), EC 5.3.3.10
   5-Carboxymethyl-2-hydroxymuconate -> 5-Carboxy-2-oxohept-3-enedioate  (cytosol)

5. 5 carboxy 2 oxohept 3 enedioate decarboxylation (OPTCCL)
   H+ + 5-Carboxy-2-oxohept-3-enedioate -> CO2 + 2-Hydroxyhepta-2-4-dienedioate  (cytosol)
   Genes: LA343_RS08850 [WP_025402970_1] or WP_081737397.1

6. 2hh24dd hydratase (2HH24DDH)
   H2O + 2-Hydroxyhepta-2-4-dienedioate -> 4-Hydroxy-2-ketopimelate  (cytosol)

7. 4h2kpi Lyase (4H2KPILY), EC 4.1.2.52
   4-Hydroxy-2-ketopimelate -> Pyruvate + Succinic semialdehyde  (cytosol)